# Biotin metabolism - Pengzhenrongella phosphoraccumulans
KEGG pathway pphp00780
Organism: Pengzhenrongella phosphoraccumulans (Prokaryotes > Bacteria > Actinomycetota > Pengzhenrongella)
Genes are placed on KEGG's reference pathway by orthology. The organism may not use every step.
Class: Metabolism > Metabolism of cofactors and vitamins

Reactions
- Malonyl-[acp] methyl ester => 3-Ketoglutaryl-[acp] methyl ester. Malonyl-[acp] methyl ester + Malonyl-[acyl-carrier protein] <=> 3-Ketoglutaryl-[acp] methyl ester + CO2 + Acyl-carrier protein (R10115, EC 2.3.1.179). Catalysed by 3-oxoacyl-[acyl-carrier-protein] synthase II: VTA80_03350.
- 3-Ketoglutaryl-[acp] methyl ester => 3-Hydroxyglutaryl-[acp] methyl ester. 3-Ketoglutaryl-[acp] methyl ester + NADPH + H+ <=> 3-Hydroxyglutaryl-[acp] methyl ester + NADP+ (R10116, EC 1.1.1.100). Catalysed by 3-oxoacyl-[acyl-carrier protein] reductase: fabG (VTA80_02275), VTA80_04335, VTA80_07835.
- Glutaryl-[acp] methyl ester => 3-Ketopimeloyl-[acp] methyl ester. Glutaryl-[acp] methyl ester + Malonyl-[acyl-carrier protein] <=> 3-Ketopimeloyl-[acp] methyl ester + CO2 + Acyl-carrier protein (R10119, EC 2.3.1.179). Catalysed by 3-oxoacyl-[acyl-carrier-protein] synthase II: VTA80_03350.
- 3-Ketopimeloyl-[acp] methyl ester => 3-Hydroxypimeloyl-[acp] methyl ester. 3-Ketopimeloyl-[acp] methyl ester + NADPH + H+ <=> 3-Hydroxypimeloyl-[acp] methyl ester + NADP+ (R10120, EC 1.1.1.100). Catalysed by 3-oxoacyl-[acyl-carrier protein] reductase: fabG, VTA80_04335, VTA80_07835.
- Biotin => Biotinyl-5'-AMP. ATP + Biotin <=> Diphosphate + Biotinyl-5'-AMP (R01074, EC 6.3.4.15). Catalysed by BirA family transcriptional regulator, biotin operon repressor / biotin---[acetyl-CoA-carboxylase] ligase: VTA80_04840.
- Biotinyl-5'-AMP => Holo-[carboxylase]. Biotinyl-5'-AMP + Apo-[carboxylase] <=> AMP + Holo-[carboxylase] (R05145, EC 6.3.4.15). Catalysed by BirA family transcriptional regulator, biotin operon repressor / biotin---[acetyl-CoA-carboxylase] ligase: VTA80_04840.
